Lipoprotein biosynthesis (signal peptide cleavage) in Oribacterium parvum ACB1

Class: Protein modification. Proteins placed by automatic annotation (unreviewed entries).

Other members. Genes: lspA (HMPREF9625_00415, G9WM32)
